# Mucin type O-glycan biosynthesis - Solea solea (common sole)
KEGG pathway ssoe00512
Organism: Solea solea (common sole) (Eukaryotes > Animals > Fishes > other Teleostei)
Derived from the reference map by orthology, which does not show that the pathway is active here.
Class: Metabolism > Glycan biosynthesis and metabolism

O-glycan biosynthesis, mucin type core (module M00056, partly present):
Step 1: [Protein]-L-serine + UDP-N-acetyl-D-galactosamine => Tn antigen. UDP-N-acetyl-D-galactosamine + [Protein]-L-serine <=> UDP + Tn antigen (R05907, EC 2.4.1.41). Catalysed by polypeptide N-acetylgalactosaminyltransferase: galnt14 (131444079), galnt16 (131445170), 131447027, galnt12 (131447565), galnt4 (131447668), galnt13 (131448194), 131455229, galnt3 (131455290), 131457970, 131457971, galnt2 (131459524), galnt18b (131459957), galnt17 (131462556), galnt9 (131464546), galnt7 (131466639), galnt6 (131468250), 131468298, 131469638, 131469639, 131469640, 131470127, galnt11 (131470336), 131470621, galnt1 (131471607).
Step 2: Tn antigen => Thomsen-Friedenreich antigen. UDP-D-galactose + Tn antigen <=> UDP + Thomsen-Friedenreich antigen (R05908, EC 2.4.1.122). Catalysed by glycoprotein-N-acetylgalactosamine 3-beta-galactosyltransferase: 131447553, 131447816, 131447848, c1galt1lb (131461293), c1galt1la (131469268); C1GALT1-specific chaperone 1: c1galt1c1 (131472073).
Step 3: Thomsen-Friedenreich antigen => (Gal)1 (GalNAc)1 (GlcNAc)1 (Ser/Thr)1. UDP-N-acetyl-D-glucosamine + Thomsen-Friedenreich antigen <=> UDP + G00025 (R05912, EC 2.4.1.102). Catalysed by beta-1,3-galactosyl-O-glycosyl-glycoprotein beta-1,6-N-acetylglucosaminyltransferase: 131463770; beta-1,6-N-acetylglucosaminyltransferase 4: 131445814, gcnt4a (131463406).
Step 4: From the product of step 1: Tn antigen => (GalNAc)1 (GlcNAc)1 (Ser/Thr)1. Reaction R05909. No gene is listed for this step.
Step 5: (GalNAc)1 (GlcNAc)1 (Ser/Thr)1 => (GalNAc)1 (GlcNAc)2 (Ser/Thr)1. Reaction R05915. No gene is listed for this step.
Step 6: From the product of step 1: Tn antigen => (GalNAc)1 (GlcNAc)1 (Ser/Thr)1. UDP-N-acetyl-D-glucosamine + Tn antigen <=> UDP + G00031 (R05910, EC 2.4.1.102). Catalysed by beta-1,3-galactosyl-O-glycosyl-glycoprotein beta-1,6-N-acetylglucosaminyltransferase: 131463770.

Further reactions:
- Tn antigen => Sialyl-Tn antigen. CMP-N-acetylneuraminate + Tn antigen <=> CMP + Sialyl-Tn antigen (R05911, EC 2.4.3.3). Catalysed by alpha-N-acetylgalactosaminide alpha-2,6-sialyltransferase (sialyltransferase 7A): 131464500, 131464501.
- Thomsen-Friedenreich antigen => Sialyl T antigen. CMP-N-acetylneuraminate + Thomsen-Friedenreich antigen <=> CMP + Sialyl T antigen (R05913, EC 2.4.3.4). Catalysed by beta-galactoside alpha-2,3-sialyltransferase (sialyltransferase 4A): 131447287, 131447672; beta-galactoside alpha-2,3-sialyltransferase (sialyltransferase 4B): st3gal2 (131470024).
- Sialyl T antigen => (Gal)1 (GalNAc)1 (Neu5Ac)2 (Ser/Thr)1. CMP-N-acetylneuraminate + Sialyl T antigen <=> CMP + G00027 (R05914, EC 2.4.3.3, 2.4.3.7). Catalysed by N-acetylgalactosaminide alpha-2,6-sialyltransferase (sialyltransferase 7C): st6galnac3 (131466739); N-acetylgalactosaminide alpha-2,6-sialyltransferase (sialyltransferase 7D): st6galnac4 (131445802); alpha-N-acetylgalactosaminide alpha-2,6-sialyltransferase (sialyltransferase 7A): 131464500, 131464501; alpha-N-acetylgalactosaminide alpha-2,6-sialyltransferase (sialyltransferase 7B): st6galnac (131448212).
- Thomsen-Friedenreich antigen => (Gal)1 (GalNAc)1 (Neu5Ac)1 (Ser/Thr)1. CMP-N-acetylneuraminate + Thomsen-Friedenreich antigen <=> CMP + G10794 (R12704, EC 2.4.3.3). Catalysed by alpha-N-acetylgalactosaminide alpha-2,6-sialyltransferase (sialyltransferase 7A): 131464500, 131464501; alpha-N-acetylgalactosaminide alpha-2,6-sialyltransferase (sialyltransferase 7B): st6galnac.
- Thomsen-Friedenreich antigen => (Gal)1 (GalNAc)1 (GlcNAc)1 (Ser/Thr)1. UDP-N-acetyl-D-glucosamine + Thomsen-Friedenreich antigen <=> UDP + G13153 (R12705). Catalysed by beta-1,3-N-acetylglucosaminyltransferase 3: 131465087, 131466218, 131466264.
- (GalNAc)1 (GlcNAc)1 (Ser/Thr)1 => (Gal)1 (GalNAc)1 (GlcNAc)1 (Ser/Thr)1. UDP-D-galactose + G00031 <=> UDP + G00032 (R07628, EC 2.4.1.-). Catalysed by beta-1,4-galactosyltransferase 5: b4galt5 (131468534).
